Organism: Oryza brachyantha
Source: MapMan bin assignment (PLAZA 5.0)

Genes assigned to this bin (1):
- LOC102714904 (dolichol-phosphate mannosyltransferase subunit 1)

MapMan bin: Protein modification > glycosylation > N-linked glycosylation > DPMS dolichol-phosphate-mannose synthase complex > catalytic component DPMS1
Identifier: 18.1.1.2.1
Parent bin: Protein modification > glycosylation > N-linked glycosylation > DPMS dolichol-phosphate-mannose synthase complex
